A KEGG organism pathway
Organism: Bartonella henselae Houston-1 (Prokaryotes > Bacteria > Alphaproteobacteria > Bartonella)
Derived from the reference map by orthology, which does not show that the pathway is active here.

## Reaction sequence 1 (genes listed for only part of it)
(1) Malonyl-[acyl-carrier protein] => Malonyl-[acp] methyl ester. Reaction R09543. No gene is listed for this step.
(2) Malonyl-[acp] methyl ester => 3-Ketoglutaryl-[acp] methyl ester. Malonyl-[acp] methyl ester + Malonyl-[acyl-carrier protein] <=> 3-Ketoglutaryl-[acp] methyl ester + CO2 + Acyl-carrier protein (R10115, EC 2.3.1.179, 2.3.1.41). Catalysed by 3-oxoacyl-[acyl-carrier-protein] synthase I: fabB (BH01280); 3-oxoacyl-[acyl-carrier-protein] synthase II: fabF1 (BH05370), fabF3 (BH07450), fabF2 (BH07440).
(3) 3-Ketoglutaryl-[acp] methyl ester => 3-Hydroxyglutaryl-[acp] methyl ester. 3-Ketoglutaryl-[acp] methyl ester + NADPH + H+ <=> 3-Hydroxyglutaryl-[acp] methyl ester + NADP+ (R10116, EC 1.1.1.100). Catalysed by 3-oxoacyl-[acyl-carrier protein] reductase: fabG (BH05350).
(4) 3-Hydroxyglutaryl-[acp] methyl ester => Enoylglutaryl-[acp] methyl ester. 3-Hydroxyglutaryl-[acp] methyl ester <=> Enoylglutaryl-[acp] methyl ester + H2O (R10117, EC 4.2.1.59). Catalysed by 3-hydroxyacyl-[acyl-carrier-protein] dehydratase: fabZ (BH06300).
(5) Enoylglutaryl-[acp] methyl ester => Glutaryl-[acp] methyl ester. Enoylglutaryl-[acp] methyl ester + NADPH + H+ <=> Glutaryl-[acp] methyl ester + NADP+ (R10118, EC 1.3.1.10). Catalysed by enoyl-[acyl-carrier protein] reductase I: fabI2 (BH04310), fabI1 (BH01270).
(6) Glutaryl-[acp] methyl ester => 3-Ketopimeloyl-[acp] methyl ester. Glutaryl-[acp] methyl ester + Malonyl-[acyl-carrier protein] <=> 3-Ketopimeloyl-[acp] methyl ester + CO2 + Acyl-carrier protein (R10119, EC 2.3.1.179, 2.3.1.41). Catalysed by 3-oxoacyl-[acyl-carrier-protein] synthase I: fabB; 3-oxoacyl-[acyl-carrier-protein] synthase II: fabF1, fabF3, fabF2.
(7) 3-Ketopimeloyl-[acp] methyl ester => 3-Hydroxypimeloyl-[acp] methyl ester. 3-Ketopimeloyl-[acp] methyl ester + NADPH + H+ <=> 3-Hydroxypimeloyl-[acp] methyl ester + NADP+ (R10120, EC 1.1.1.100). Catalysed by 3-oxoacyl-[acyl-carrier protein] reductase: fabG.
(8) 3-Hydroxypimeloyl-[acp] methyl ester => Enoylpimeloyl-[acp] methyl ester. 3-Hydroxypimeloyl-[acp] methyl ester <=> Enoylpimeloyl-[acp] methyl ester + H2O (R10121, EC 4.2.1.59). Catalysed by 3-hydroxyacyl-[acyl-carrier-protein] dehydratase: fabZ.
(9) Enoylpimeloyl-[acp] methyl ester => Pimeloyl-[acyl-carrier protein] methyl ester. Enoylpimeloyl-[acp] methyl ester + NADPH + H+ <=> Pimeloyl-[acyl-carrier protein] methyl ester + NADP+ (R10122, EC 1.3.1.10). Catalysed by enoyl-[acyl-carrier protein] reductase I: fabI2, fabI1.
(10) Pimeloyl-[acyl-carrier protein] methyl ester => Pimeloyl-[acyl-carrier protein]. Reaction R09725. No gene is listed for this step.

## Further reactions
Biotin => Biotinyl-5'-AMP. ATP + Biotin <=> Diphosphate + Biotinyl-5'-AMP (R01074, EC 6.3.4.15). Catalysed by BirA family transcriptional regulator, biotin operon repressor / biotin---[acetyl-CoA-carboxylase] ligase: birA (BH08810).
Biotinyl-5'-AMP => Holo-[carboxylase]. Biotinyl-5'-AMP + Apo-[carboxylase] <=> AMP + Holo-[carboxylase] (R05145, EC 6.3.4.15). Catalysed by BirA family transcriptional regulator, biotin operon repressor / biotin---[acetyl-CoA-carboxylase] ligase: birA.

Name of this pathway: Biotin metabolism - Bartonella henselae Houston-1
KEGG pathway bhe00780
Class: Metabolism > Metabolism of cofactors and vitamins

Biotin (vitamin H or vitamin B7) is the essential cofactor of biotin-dependent carboxylases, such as pyruvate carboxylase and acetyl-CoA carboxylase. Mammals cannot synthesize biotin, while in bacteria, fungi, and plants it is synthesized from pimelate thioester through different pathways. In E. coli and many organisms, pimelate thioester is derived from malonyl-ACP. The pathway starts with the methylation to malonyl-ACP methyl ester, followed by the fatty acid chain elongation cycle to form pimeloyl-ACP methyl ester, which is then demethylated to form pimeloyl-ACP. Pimeloyl-ACP is converted to biotin through the final four steps in the biotin bicyclic ring assembly, which are conserved among biotin-producing organisms. In B. subtilis, biotin is derived from pimeloyl-ACP formed by oxidative cleavage of long-chain acyl-ACPs. Some bacteria synthesize biotin from pimeloyl-CoA derived from pimelate. Biotin is covalently attached to biotin-dependent carboxylase by biotin protein ligase, also known as holocarboxylase synthase in mammals, to form an active holocarboxylase. After degradation of the biotinylated carboxylase into biocytin, it is further degraded by biotinidase to release free biotin, which is recycled in holocarboxylase synthesis. Biotin is catabolized by beta-oxidation of the valeric acid side chain or oxidation of sulfur in the heterocyclic ring.
